Pathway: Valine, leucine and isoleucine biosynthesis - Aeribacillus pallidus
KEGG pathway apak00290
Organism: Aeribacillus pallidus (Prokaryotes > Bacteria > Bacilli > Aeribacillus)
Derived from the reference map by orthology, which does not show that the pathway is active here.
Class: Metabolism > Amino acid metabolism

[Valine/isoleucine biosynthesis, pyruvate => valine / 2-oxobutanoate => isoleucine (module M00019, complete in this genome)]
Step 1: Pyruvate => (S)-2-Acetolactate. (S)-2-Acetolactate + CO2 <=> 2 Pyruvate (R00226, EC 2.2.1.6). Catalysed by acetolactate synthase I/II/III large subunit: AP3564_02275, AP3564_19080; acetolactate synthase I/III small subunit: AP3564_19075.
Step 2: (S)-2-Acetolactate <=> 3-Hydroxy-3-methyl-2-oxobutanoic acid (R05071, EC 1.1.1.86). Catalysed by ketol-acid reductoisomerase: AP3564_19070.
Step 3: 3-Hydroxy-3-methyl-2-oxobutanoic acid <=> (R)-2,3-Dihydroxy-3-methylbutanoate. (R)-2,3-Dihydroxy-3-methylbutanoate + NADP+ <=> 3-Hydroxy-3-methyl-2-oxobutanoic acid + NADPH + H+ (R04440, EC 1.1.1.86). Catalysed by ketol-acid reductoisomerase: AP3564_19070.
  Alternative to steps 2-3: (S)-2-Acetolactate => (R)-2,3-Dihydroxy-3-methylbutanoate. (R)-2,3-Dihydroxy-3-methylbutanoate + NADP+ <=> (S)-2-Acetolactate + NADPH + H+ (R04439, EC 1.1.1.86). Catalysed by ketol-acid reductoisomerase: AP3564_19070.
Step 4: (R)-2,3-Dihydroxy-3-methylbutanoate => 3-Methyl-2-oxobutanoic acid. (R)-2,3-Dihydroxy-3-methylbutanoate <=> 3-Methyl-2-oxobutanoic acid + H2O (R04441, EC 4.2.1.9). Catalysed by dihydroxy-acid dehydratase: AP3564_13210.
Step 5: 3-Methyl-2-oxobutanoic acid => L-Valine. L-Valine + 2-Oxoglutarate <=> 3-Methyl-2-oxobutanoic acid + L-Glutamate (R01214, EC 2.6.1.42). Catalysed by branched-chain amino acid aminotransferase: AP3564_06740.
Step 6: New starting compound: 2-Oxobutanoate => (S)-2-Aceto-2-hydroxybutanoate. Pyruvate + 2-Oxobutanoate <=> (S)-2-Aceto-2-hydroxybutanoate + CO2 (R08648, EC 2.2.1.6). Catalysed by acetolactate synthase I/II/III large subunit: AP3564_02275, AP3564_19080; acetolactate synthase I/III small subunit: AP3564_19075.
Step 7: (S)-2-Aceto-2-hydroxybutanoate <=> (R)-3-Hydroxy-3-methyl-2-oxopentanoate (R05069, EC 1.1.1.86). Catalysed by ketol-acid reductoisomerase: AP3564_19070.
Step 8: (R)-3-Hydroxy-3-methyl-2-oxopentanoate <=> (R)-2,3-Dihydroxy-3-methylpentanoate. (R)-2,3-Dihydroxy-3-methylpentanoate + NADP+ <=> (R)-3-Hydroxy-3-methyl-2-oxopentanoate + NADPH + H+ (R05068, EC 1.1.1.86). Catalysed by ketol-acid reductoisomerase: AP3564_19070.
Step 9: (R)-2,3-Dihydroxy-3-methylpentanoate => (S)-3-Methyl-2-oxopentanoic acid. (R)-2,3-Dihydroxy-3-methylpentanoate <=> (S)-3-Methyl-2-oxopentanoic acid + H2O (R05070, EC 4.2.1.9). Catalysed by dihydroxy-acid dehydratase: AP3564_13210.
Step 10: (S)-3-Methyl-2-oxopentanoic acid => L-Isoleucine. L-Isoleucine + 2-Oxoglutarate <=> (S)-3-Methyl-2-oxopentanoic acid + L-Glutamate (R02199, EC 2.6.1.42). Catalysed by branched-chain amino acid aminotransferase: AP3564_06740.

[Leucine biosynthesis, 2-oxoisovalerate => 2-oxoisocaproate (module M00432, complete in this genome)]
Step 1: 3-Methyl-2-oxobutanoic acid + Acetyl-CoA => alpha-Isopropylmalate. alpha-Isopropylmalate + CoA <=> Acetyl-CoA + 3-Methyl-2-oxobutanoic acid + H2O (R01213, EC 2.3.3.13). Catalysed by 2-isopropylmalate synthase: AP3564_19065.
Step 2: alpha-Isopropylmalate <=> (2R,3S)-3-Isopropylmalate. alpha-Isopropylmalate <=> 2-Isopropylmaleate + H2O (R03968, EC 4.2.1.33). Catalysed by 3-isopropylmalate/(R)-2-methylmalate dehydratase large subunit: AP3564_19055; 3-isopropylmalate/(R)-2-methylmalate dehydratase small subunit: AP3564_19050. Then: (2R,3S)-3-Isopropylmalate <=> 2-Isopropylmaleate + H2O (R04001, EC 4.2.1.33). Catalysed by 3-isopropylmalate/(R)-2-methylmalate dehydratase large subunit: AP3564_19055; 3-isopropylmalate/(R)-2-methylmalate dehydratase small subunit: AP3564_19050.
Step 3: (2R,3S)-3-Isopropylmalate => 4-Methyl-2-oxopentanoate. (2R,3S)-3-Isopropylmalate + NAD+ <=> (2S)-2-Isopropyl-3-oxosuccinate + NADH + H+ (R04426, EC 1.1.1.85). Catalysed by 3-isopropylmalate dehydrogenase: AP3564_19060. Then: 4-Methyl-2-oxopentanoate + CO2 <=> (2S)-2-Isopropyl-3-oxosuccinate (R01652). Non-enzymatic.

[Isoleucine biosynthesis, pyruvate => 2-oxobutanoate (module M00535, partly present)]
Step 1: Pyruvate => (R)-2-Methylmalate. Reaction R07399. No gene is listed for this step.
Step 2: (R)-2-Methylmalate => 2-Methylmaleate. (R)-2-Methylmalate <=> 2-Methylmaleate + H2O (R03896, EC 4.2.1.35). Catalysed by 3-isopropylmalate/(R)-2-methylmalate dehydratase large subunit: AP3564_19055; 3-isopropylmalate/(R)-2-methylmalate dehydratase small subunit: AP3564_19050.
Step 3: 2-Methylmaleate => D-erythro-3-Methylmalate. 2-Methylmaleate + H2O <=> D-erythro-3-Methylmalate (R03898, EC 4.2.1.35). Catalysed by 3-isopropylmalate/(R)-2-methylmalate dehydratase large subunit: AP3564_19055; 3-isopropylmalate/(R)-2-methylmalate dehydratase small subunit: AP3564_19050.
Step 4: D-erythro-3-Methylmalate => 2-Oxobutanoate. 2-Oxobutanoate + CO2 + NADH + H+ <=> D-erythro-3-Methylmalate + NAD+ (R00994, EC 1.1.1.85). Catalysed by 3-isopropylmalate dehydrogenase: AP3564_19060.

[Further reactions]
  L-Threonine => 2-Oxobutanoate. L-Threonine <=> 2-Oxobutanoate + Ammonia (R00996, EC 4.3.1.19). Catalysed by threonine dehydratase: AP3564_12835.
  L-Leucine <=> 4-Methyl-2-oxopentanoate. L-Leucine + 2-Oxoglutarate <=> 4-Methyl-2-oxopentanoate + L-Glutamate (R01090, EC 2.6.1.42). Catalysed by branched-chain amino acid aminotransferase: AP3564_06740.

[Compounds on the reference map, across all species]
Pyruvate; Acetyl-CoA; 2-Oxobutanoate; L-Leucine; 3-Methyl-2-oxobutanoic acid; L-Valine; L-Threonine; 4-Methyl-2-oxopentanoate; L-Isoleucine; (S)-3-Methyl-2-oxopentanoic acid; 2-Methylmaleate; alpha-Isopropylmalate; (R)-2-Methylmalate; 2-Isopropylmaleate; 3-Hydroxy-3-methyl-2-oxobutanoic acid; (2S)-2-Isopropyl-3-oxosuccinate; (R)-2,3-Dihydroxy-3-methylbutanoate; (2R,3S)-3-Isopropylmalate; (S)-2-Aceto-2-hydroxybutanoate; (R)-2,3-Dihydroxy-3-methylpentanoate; (S)-2-Acetolactate; D-erythro-3-Methylmalate; (R)-3-Hydroxy-3-methyl-2-oxopentanoate

[Modules complete in this genome]
  Valine/isoleucine biosynthesis, pyruvate => valine / 2-oxobutanoate => isoleucine (M00019)
  Isoleucine biosynthesis, threonine => 2-oxobutanoate => isoleucine (M00570)
  Leucine biosynthesis, 2-oxoisovalerate => 2-oxoisocaproate (M00432)

[Related pathways]
  Glycine, serine and threonine metabolism; Valine, leucine and isoleucine degradation; Pyruvate metabolism
